acyl carrier protein metabolism

Organism: Zea mays Ms71
Source: MaizeGDB_E2P2_Ms71 E2P2 pathway table (computationally predicted pathway/genome database)

Reaction steps:
1. all holo-acyl carrier proteins + H2O => 4'-phosphopantetheine + all apo-acyl carrier proteins + H+ (EC 3.1.4.14; 3.1.4.14-RXN)
   no enzyme is linked to this step in the database
   follows step 2
2. all apo-acyl carrier proteins + coenzyme A => adenosine 3',5'-bisphosphate + all holo-acyl carrier proteins + H+ (EC 2.7.8.7; HOLO-ACP-SYNTH-RXN)
   enzyme: holo-[acyl-carrier-protein] synthase, encoded by Zm00035ab000800, Zm00035ab170390, Zm00035ab202760, Zm00035ab442010, Zm00035ab453810

Genes (5): Zm00035ab000800, Zm00035ab170390, Zm00035ab202760, Zm00035ab442010, Zm00035ab453810

Identifier: PWY-6012
Synonyms: [acp] metabolism; ACP metabolism
Pathway class: Protein Modification
Evidence in the reference record: experimental

Summary (from the reference record of this pathway):
All polyketide synthases, fatty-acid synthases and non-ribosomal peptide synthases require post-translational modification of their constituent acyl-carrier-protein (ACP) domains to become catalytically active. The inactive apo-proteins are converted into their active holo-forms by transfer of the 4'-phosphopantetheine moiety of coenzyme A to the side chain hydroxy group of a conserved serine residue in each ACP domain. The human 4'-phosphopantetheinyl transferase enzyme can activate both the ACP domain of the human cytosolic multifunctional fatty acid synthase and that associated with human mitochondria as well as peptidyl-carrier and acyl-carrier proteins from prokaryotes [PMID 12815048]. In yeast, on the other hand, three different enzymes catalyze the activation of different ACP proteins. Removal of the 4-phosphopantetheinyl moiety from holo-ACP is carried out by EC 3.1.4.14, acyl carrier protein phosphodiesterase. The enzyme from E. coli has been characterized, and found not to be essential for growth. Its physiological role of is unknown [PMID 16107329].
